A KEGG organism pathway
Organism: Carex rostrata (bottle sedge) (Eukaryotes > Plants > Monocots > Sedge family)
The steps and any description are KEGG's general ones. This genome's genes are matched to them by orthology.
Only part of this genome's gene assignments is listed here.

Reactions
Phosphatidylcholine <=> Arachidonate. Phosphatidylcholine + H2O <=> 1-Acyl-sn-glycero-3-phosphocholine + Arachidonate (R01317, EC 3.1.1.4). Catalysed by secretory phospholipase A2: 144551335.

Name of this pathway: Arachidonic acid metabolism - Carex rostrata (bottle sedge)
KEGG pathway crot00590
Class: Metabolism > Lipid metabolism
